# Solute transport > primary active transport > V-type ATPase complex > peripheral V1 subcomplex > subunit H

Organism: Allium sativum
Source: MapMan bin assignment (PLAZA 5.0)

Genes assigned to this bin (1):
- Asa1G02220

Identifier: 24.1.1.2.8
Parent bin: Solute transport > primary active transport > V-type ATPase complex > peripheral V1 subcomplex
